Phosphatidylcholine biosynthesis in Monoraphidium neglectum

Class: Phospholipid metabolism. Proteins placed by automatic annotation (unreviewed entries).

Other members. Genes: MNEG_3715 (A0A0D2K0V4), MNEG_7850 (A0A0D2MHF7), MNEG_4975 (A0A0D2MRB5)
